Organism: Nonomuraea terrae. Proteins placed by automatic annotation (unreviewed entries).

Other members. Genes: E1286_03245 (A0A4R4ZBR8)

Pathway: acetoin degradation (ketone degradation) in Nonomuraea terrae.
